Organism: Paracidovorax cattleyae. Proteins placed by automatic annotation (unreviewed entries).

Other members. Genes: SAMN04489708_12327 (A0A1H0V3P2)

Pathway: 3-chlorocatechol degradation (aromatic compound metabolism) in Paracidovorax cattleyae.
